L-valine degradation in Roseibium aggregatum

Class: Amino-acid degradation. Proteins placed by automatic annotation (unreviewed entries).

Member: 3-hydroxyisobutyrate dehydrogenase (EC 1.1.1.31). Genes: mmsB (LAL4801_00031, A0A0M6XVT2)
  3-hydroxy-2-methylpropanoate + NAD(+) = 2-methyl-3-oxopropanoate + NADH + H(+) [RHEA:17681]
